# Peptidoglycan biosynthesis - Marivirga salinarum
KEGG pathway msaa00550
Organism: Marivirga salinarum (Prokaryotes > Bacteria > Bacteroidota > Marivirga)
Derived from the reference map by orthology, which does not show that the pathway is active here.
Only part of this genome's gene assignments is listed here.
Class: Metabolism > Glycan biosynthesis and metabolism

Reactions
UDP-N-acetyl-alpha-D-glucosamine => UDP-N-acetyl-3-(1-carboxyvinyl)-D-glucosamine. Phosphoenolpyruvate + UDP-N-acetyl-alpha-D-glucosamine <=> UDP-N-acetyl-3-(1-carboxyvinyl)-D-glucosamine + Orthophosphate (R00660, EC 2.5.1.7). Catalysed by UDP-N-acetylglucosamine 1-carboxyvinyltransferase: murA (QYS49_37400).
UDP-N-acetyl-3-(1-carboxyvinyl)-D-glucosamine => UDP-N-acetylmuramate. UDP-N-acetylmuramate + NAD+ <=> UDP-N-acetyl-3-(1-carboxyvinyl)-D-glucosamine + NADH + H+ (R03191, EC 1.3.1.98). Catalysed by UDP-N-acetylmuramate dehydrogenase: murB (QYS49_16425).
UDP-N-acetylmuramoyl-L-alanine => UDP-N-acetylmuramoyl-L-alanyl-D-glutamate. ATP + UDP-N-acetylmuramoyl-L-alanine + D-Glutamate <=> ADP + Orthophosphate + UDP-N-acetylmuramoyl-L-alanyl-D-glutamate (R02783, EC 6.3.2.9). Catalysed by UDP-N-acetylmuramoylalanine--D-glutamate ligase: murD (QYS49_29080).
UDP-N-acetylmuramoyl-L-alanyl-gamma-D-glutamyl-L-lysine + D-Alanyl-D-alanine => UDPMurNAc(oyl-L-Ala-D-gamma-Glu-L-Lys-D-Ala-D-Ala). ATP + UDP-N-acetylmuramoyl-L-alanyl-gamma-D-glutamyl-L-lysine + D-Alanyl-D-alanine <=> ADP + Orthophosphate + UDPMurNAc(oyl-L-Ala-D-gamma-Glu-L-Lys-D-Ala-D-Ala) (R04573, EC 6.3.2.10). Catalysed by UDP-N-acetylmuramoyl-tripeptide--D-alanyl-D-alanine ligase: murF (QYS49_30830).
UDPMurNAc(oyl-L-Ala-D-gamma-Glu-L-Lys-D-Ala-D-Ala) + di-trans,poly-cis-Undecaprenyl phosphate => MurAc(oyl-L-Ala-D-gamma-Glu-L-Lys-D-Ala-D-Ala)-diphospho-undecaprenol. UDPMurNAc(oyl-L-Ala-D-gamma-Glu-L-Lys-D-Ala-D-Ala) + di-trans,poly-cis-Undecaprenyl phosphate <=> UMP + MurAc(oyl-L-Ala-D-gamma-Glu-L-Lys-D-Ala-D-Ala)-diphospho-undecaprenol (R05629, EC 2.7.8.13). Catalysed by phospho-N-acetylmuramoyl-pentapeptide-transferase: mraY (QYS49_29085).
MurAc(oyl-L-Ala-D-gamma-Glu-L-Lys-D-Ala-D-Ala)-diphospho-undecaprenol => Undecaprenyl-diphospho-N-acetylmuramoyl-(N-acetylglucosamine)-L-alanyl-gamma-D-glutamyl-L-lysyl-D-alanyl-D-alanine. MurAc(oyl-L-Ala-D-gamma-Glu-L-Lys-D-Ala-D-Ala)-diphospho-undecaprenol + UDP-N-acetyl-alpha-D-glucosamine <=> Undecaprenyl-diphospho-N-acetylmuramoyl-(N-acetylglucosamine)-L-alanyl-gamma-D-glutamyl-L-lysyl-D-alanyl-D-alanine + UDP (R05662, EC 2.4.1.227). Catalysed by UDP-N-acetylglucosamine--N-acetylmuramyl-(pentapeptide) pyrophosphoryl-undecaprenol N-acetylglucosamine transferase: murG (QYS49_29070).
UDP-N-acetylmuramoyl-L-alanyl-D-glutamate => UDP-N-acetylmuramoyl-L-alanyl-gamma-D-glutamyl-meso-2,6-diaminopimelate. ATP + UDP-N-acetylmuramoyl-L-alanyl-D-glutamate + meso-2,6-Diaminoheptanedioate <=> ADP + Orthophosphate + UDP-N-acetylmuramoyl-L-alanyl-gamma-D-glutamyl-meso-2,6-diaminopimelate (R02788, EC 6.3.2.13). Catalysed by UDP-N-acetylmuramoyl-L-alanyl-D-glutamate--2,6-diaminopimelate ligase: QYS49_29090.
UDP-N-acetylmuramoyl-L-alanyl-gamma-D-glutamyl-meso-2,6-diaminopimelate + D-Alanyl-D-alanine => UDP-N-acetylmuramoyl-L-alanyl-D-glutamyl-6-carboxy-L-lysyl-D-alanyl-D-alanine. ATP + UDP-N-acetylmuramoyl-L-alanyl-gamma-D-glutamyl-meso-2,6-diaminopimelate + D-Alanyl-D-alanine <=> ADP + Orthophosphate + UDP-N-acetylmuramoyl-L-alanyl-D-glutamyl-6-carboxy-L-lysyl-D-alanyl-D-alanine (R04617, EC 6.3.2.10). Catalysed by UDP-N-acetylmuramoyl-tripeptide--D-alanyl-D-alanine ligase: murF.
UDP-N-acetylmuramoyl-L-alanyl-D-glutamyl-6-carboxy-L-lysyl-D-alanyl-D-alanine + di-trans,poly-cis-Undecaprenyl phosphate => Undecaprenyl-diphospho-N-acetylmuramoyl-L-alanyl-D-glutamyl-meso-2,6-diaminopimeloyl-D-alanyl-D-alanine. UDP-N-acetylmuramoyl-L-alanyl-D-glutamyl-6-carboxy-L-lysyl-D-alanyl-D-alanine + di-trans,poly-cis-Undecaprenyl phosphate <=> UMP + Undecaprenyl-diphospho-N-acetylmuramoyl-L-alanyl-D-glutamyl-meso-2,6-diaminopimeloyl-D-alanyl-D-alanine (R05630, EC 2.7.8.13). Catalysed by phospho-N-acetylmuramoyl-pentapeptide-transferase: mraY.
Undecaprenyl-diphospho-N-acetylmuramoyl-L-alanyl-D-glutamyl-meso-2,6-diaminopimeloyl-D-alanyl-D-alanine => Undecaprenyl-diphospho-N-acetylmuramoyl-(N-acetylglucosamine)-L-alanyl-D-glutamyl-meso-2,6-diaminopimeloyl-D-alanyl-D-alanine. Undecaprenyl-diphospho-N-acetylmuramoyl-L-alanyl-D-glutamyl-meso-2,6-diaminopimeloyl-D-alanyl-D-alanine + UDP-N-acetyl-alpha-D-glucosamine <=> Undecaprenyl-diphospho-N-acetylmuramoyl-(N-acetylglucosamine)-L-alanyl-D-glutamyl-meso-2,6-diaminopimeloyl-D-alanyl-D-alanine + UDP (R05032, EC 2.4.1.227). Catalysed by UDP-N-acetylglucosamine--N-acetylmuramyl-(pentapeptide) pyrophosphoryl-undecaprenol N-acetylglucosamine transferase: murG.
UDP-N-acetyl-3-(1-carboxyvinyl)-D-glucosamine => UDP-N-acetylmuramate. UDP-N-acetylmuramate + NADP+ <=> UDP-N-acetyl-3-(1-carboxyvinyl)-D-glucosamine + NADPH + H+ (R03192, EC 1.3.1.98). Catalysed by UDP-N-acetylmuramate dehydrogenase: murB.

Other genes on the map
pbpC (QYS49_31915): penicillin-binding protein 1C [K05367; EC 2.4.99.28]
mrdA (QYS49_06025): penicillin-binding protein 2 [K05515; EC 3.4.16.4]
rodA (QYS49_06030): peptidoglycan glycosyltransferase [K05837; EC 2.4.99.28]
